One subsystem of EMBL GEMs Bradyrhizobium valentinum LmjM3, a genome-scale metabolic model of Bradyrhizobium valentinum LmjM3: 7 reactions and 14 genes.
The model file names no subsystems; reactions are grouped by the subsystem or pathway that their identifiers have in BiGG, VMH, KEGG or MetaCyc, so a group may be only a fragment of its pathway.

1. Alanine racemase, EC 5.1.1.1
   L-Alanine <=> D-Alanine  (cytosol)
   Genes: WP_057851561.1 or WP_082646405.1

2. D-Amino acid dehydrogenase, EC 1.4.99.1
   D-Alanine + FAD + H2O => FADH2 + Ammonium + Pyruvate  (cytosol)
   Genes: WP_057855886.1

3. L-alanine transaminase, EC 2.6.1.2
   2-Oxoglutarate + L-Alanine <=> L-Glutamate + Pyruvate  (cytosol)
   Genes: WP_057849834.1 or WP_057850504.1

4. Aspartate transaminase, EC 2.6.1.1
   2-Oxoglutarate + L-Aspartate <=> L-Glutamate + Oxaloacetate  (cytosol)
   Genes: WP_057849666.1 or WP_057849674.1 or WP_057849920.1 or WP_057850659.1 or WP_057853409.1

5. E L-alanine-alpha-keto acid aminotransferase, EC 2.6.1.12
   L-Alanine + Oxaloacetate <=> L-Aspartate + Pyruvate  (cytosol)
   Genes: WP_057848623.1

6. Asparagine synthase (glutamine-hydrolysing), EC 6.3.5.4
   L-Aspartate + ATP + L-Glutamine + H2O => AMP + L-Asparagine + L-Glutamate + H+ + Diphosphate  (cytosol)
   Genes: WP_057849788.1 or WP_057854187.1

7. L-aspartate oxidase, EC 1.4.3.2
   L-Aspartate + H2O + O2 => Hydrogen peroxide + Ammonium + Oxaloacetate  (cytosol)
   Genes: WP_057849429.1

Genes: WP_057851561.1, WP_082646405.1, WP_057849834.1, WP_057850504.1, WP_057849788.1, WP_057854187.1, WP_057849429.1, WP_057849666.1, WP_057849674.1, WP_057849920.1, WP_057850659.1, WP_057853409.1, WP_057848623.1, WP_057855886.1

Subsystem: Alanine and Aspartate Metabolism